A KEGG organism pathway
Organism: Euwallacea fornicatus (polyphagous shot-hole borer) (Eukaryotes > Animals > Insects > Coleoptera)
Derived from the reference map by orthology, which does not show that the pathway is active here.
Only part of this genome's gene assignments is listed here.

## Reactions
Riboflavin => FMN. ATP + Riboflavin <=> ADP + FMN (R00549, EC 2.7.1.26). Catalysed by riboflavin kinase: Rfk (136346290).
FMN => FAD. ATP + FMN <=> Diphosphate + FAD (R00161, EC 2.7.7.2). Catalysed by FAD synthetase: 136344728.
Riboflavin => Reduced riboflavin. Reduced riboflavin + NADP+ <=> Riboflavin + NADPH + H+ (R05707, EC 1.5.1.30). Catalysed by biliverdin reductase / flavin reductase: 136342253.
FAD => FADH2. FAD + NADPH + H+ <=> FADH2 + NADP+ (R09520, EC 1.5.1.30). Catalysed by biliverdin reductase / flavin reductase: 136342253.

This pathway is Riboflavin metabolism - Euwallacea fornicatus (polyphagous shot-hole borer).
KEGG pathway efor00740
Class: Metabolism > Metabolism of cofactors and vitamins
